Organism: Davidia involucrata
Source: MapMan bin assignment (PLAZA 5.0)

Genes assigned to this bin (2):
- Dinv35102
- Dinv40083

MapMan bin: Chromatin organisation > post-translational histone modification > histone lysine methylation > COMPASS histone trimethylation complex > auxiliary component S2Lb
Identifier: 12.3.3.1.4
Parent bin: Chromatin organisation > post-translational histone modification > histone lysine methylation > COMPASS histone trimethylation complex
